One subsystem of AGORA2 Silanimonas lenta DSM 16282, a genome-scale metabolic model of Silanimonas lenta DSM 16282, version 2.01: 11 reactions and 8 genes.

1. acyl-carrier protein synthase, EC 2.7.8.7
   apoprotein + CoA -> acyl carrier protein + H+ + adenosine 3,5-bismonophosphate(4-)  (cytosol)

2. 2 dehydropantoate formaldehyde lyase 3 methyl 2 oxobutanoate forming
   2-Dehydropantoate <-> 3-methyl-2-oxobutanoate + formaldehyde  (cytosol)
   Genes: g.207277.CDS.2194

3. 3-methyl-2-oxobutanoate hydroxymethyltransferase, EC 2.1.2.11
   3-methyl-2-oxobutanoate + H2O + 5,10-Methylenetetrahydrofolate -> 2-Dehydropantoate + 5,6,7,8-Tetrahydrofolate  (cytosol)
   Genes: g.207277.CDS.1798 or g.207277.CDS.2194

4. 2 dehydropantoate 2 reductase, EC 1.1.1.169
   2-Dehydropantoate + H+ + NADPH <-> NADP+ + (R)-Pantoate  (cytosol)
   Genes: g.207277.CDS.2045

5. pantothenate synthase, EC 6.3.2.1
   beta-alanine + ATP + (R)-Pantoate -> AMP + H+ + (R)-Pantothenate + Diphosphate  (cytosol)
   Genes: g.207277.CDS.1933

6. Pantothenate Kinase, EC 2.7.1.33
   ATP + (R)-Pantothenate -> D-4-Phosphopantothenate + ADP + H+  (cytosol)
   Genes: g.207277.CDS.1897

7. Phosphopantothenate-Cysteine Ligase, EC 6.3.2.-, 6.3.2.5
   D-4-Phosphopantothenate + ATP + L-cysteine -> N-((R)-4-Phosphopantothenoyl)-L-cysteine + AMP + H+ + Diphosphate  (cytosol)
   Genes: g.207277.CDS.2262

8. Phosphopantothenoylcysteine Decarboxylase, EC 4.1.1.36
   N-((R)-4-Phosphopantothenoyl)-L-cysteine + H+ -> CO2 + Pantetheine 4-phosphate  (cytosol)
   Genes: g.207277.CDS.2262 and g.207277.CDS.2262

9. Phosphopantetheine Adenylyltransferase (Ec 2.7.7.3)
   ATP + H+ + Pantetheine 4-phosphate -> Dephospho-CoA + Diphosphate  (cytosol)
   Genes: g.207277.CDS.98

10. Dephospho Coenzyme A Kinase, EC 2.7.1.24
   ATP + Dephospho-CoA -> ADP + CoA + H+  (cytosol)
   Genes: g.207277.CDS.1450

11. (R)-4-Phosphopantothenate:L-Cysteine Ligase Ec:6.3.2.5
   D-4-Phosphopantothenate + CTP + L-cysteine -> N-((R)-4-Phosphopantothenoyl)-L-cysteine + CMP + H+ + Diphosphate  (cytosol)
   Genes: g.207277.CDS.2262

Subsystem: CoA synthesis